Cell cycle organisation > mitosis and meiosis > sister chromatid separation > cohesin regulator complex > component SCC3
Populus trichocarpa, MapMan bin assignment (PLAZA 5.0)

Identifier: 13.3.4.1.5
Parent bin: Cell cycle organisation > mitosis and meiosis > sister chromatid separation > cohesin regulator complex

Genes assigned to this bin (2):
- Potri.014G151400
- LOC7466176 (sister-chromatid cohesion protein 3)
